# Protein translocation > mitochondrion > inner mitochondrion membrane TIM translocation system > component Tim23

Organism: Setaria italica
Source: MapMan bin assignment (PLAZA 5.0)

Genes assigned to this bin (4):
Seita.1G269000, Seita.7G201700, Seita.9G190000, Seita.9G569200

Identifier: 23.2.3.5
Parent bin: Protein translocation > mitochondrion > inner mitochondrion membrane TIM translocation system
